A KEGG organism pathway
Organism: Trichlorobacter lovleyi (Prokaryotes > Bacteria > Thermodesulfobacteriota > Trichlorobacter)
Derived from the reference map by orthology, which does not show that the pathway is active here.

[Genes]
  Glov_2143: heat shock protein Hsp90 [K04079]
  Glov_R0004: tRNA-Met [K14230]
  Glov_R0012: tRNA-Met [K14230]
  Glov_R0013: tRNA-Met [K14230]
  Glov_2829: chaperone protein DnaK [K04043]
  Glov_2929: chaperonin GroEL [K04077; EC 5.6.1.7]

This pathway is Integrated stress response (ISR) signaling pathway - Trichlorobacter lovleyi.
KEGG pathway glo04156
Class: Cellular Processes > Cell growth and death
